NAD Metabolism in Rhodoblastus acidophilus DSM 137
Subsystem of EMBL GEMs Rhodoblastus acidophilus DSM 137, a genome-scale metabolic model of Rhodoblastus acidophilus DSM 137. It holds 3 reactions and 3 genes.
The model file names no subsystems; reactions are grouped by the subsystem or pathway that their identifiers have in BiGG, VMH, KEGG or MetaCyc, so a group may be only a fragment of its pathway.

reaction | equation | compartment | EC | gene rule | PMID
Nicotinate-mononucleotide adenylyltransferase | ATP + Deamino-NAD+ + L-Glutamine + H2O => AMP + L-Glutamate + H+ + NAD+ + Diphosphate | cytosol | 6.3.5.1 | WP_088519224.1 | -
Purine nucleoside phosphorylase | Phosphate + N Ribosylnicotinamide C11H15N2O5 <=> H+ + Nicotinamide + Alpha-D-Ribose 1-phosphate | cytosol | 2.4.2.1 | WP_088522014.1 | -
NMN synthetase | H+ + Nicotinamide + 5-Phospho-alpha-D-ribose 1-diphosphate => NMN + Diphosphate | cytosol | 2.4.2.12 | WP_088519202.1 | -